Pathway: Leishmaniasis - Cercocebus atys (sooty mangabey)
KEGG pathway caty05140
Organism: Cercocebus atys (sooty mangabey) (Eukaryotes > Animals > Mammals > Primates)
Derived from the reference map by orthology, which does not show that the pathway is active here.
Class: Human Diseases > Infectious disease: parasitic

Leishmania is an intracellular protozoan parasite of macrophages that causes visceral, mucosal, and cutaneous diseases. The parasite is transmitted to humans by sandflies, where they survive and proliferate intracellularly by deactivating the macrophage. Successful infection of Leishmania is achieved by alteration of signaling events in the host cell, leading to enhanced production of the autoinhibitory molecules like TGF-beta and decreased induction of cytokines such as IL12 for protective immunity. Nitric oxide production is also inhibited. In addition, defective expression of major histocompatibility complex (MHC) genes silences subsequent T cell activation mediated by macrophages, resulting in abnormal immune responses.

Interactions and regulation (reference wiring, genes placed by orthology)
- Key: -> activation, -| inhibition, => induced expression, =| repressed expression, --- binding, -+- dissociation, ..> indirect effect, -/- lost interaction, ... state change.
- TLR4/TLR2 -> MYD88
- TLR4/TLR2 -> NOS2 (indirect effect)
- MYD88 -> IRAK1/IRAK4
- IRAK1/IRAK4 -> TRAF6
- TRAF6 -> the complex of TAB1/TAB2 + MAP3K7
- the complex of TAB1/TAB2 + MAP3K7 -> NFKBIB/NFKBIA (phosphorylation, indirect effect)
- NFKBIB/NFKBIA -+- NFKB1/RELA
- NFKB1/RELA => IL1A; IL1B; IL12A/IL12B; TNF
- NOS2 -> Nitric oxide
- IL4 -| NOS2 (indirect effect)
- IL10 -| NOS2 (indirect effect)
- C3 --- CR1/CR1L
- CR1/CR1L -> PTGS2 (indirect effect)
- PTGS2 -> Prostaglandin E2
- C3 --- ITGAM/ITGB2
- ITGAM/ITGB2 -> PTGS2 (indirect effect)
- TGFB1/TGFB2/TGFB3 -| NOS2 (indirect effect)
- 105574042 [IGH] group (105574042 [IGH], 105574050 [IGH], 105574052 [IGH], 105574060 [IGH], 105574071 [IGH], 105574077 [IGH], 105574081 [IGH], 105574082 [IGH], 105574084 [IGH], 105575920 [IGH], 105575923 [IGH], 105575925 [IGH], 105576625 [IGH], 105576626 [IGH], 105577130 [IGH], 105577139 [IGH], 105577141 [IGH], 105577142 [IGH], 105577143 [IGH], 105577144 [IGH], 105577151 [IGH], 105594283 [IGH]) --- FCGR2A/105592899 [FCGR1A]/105589237 [FCGR3]
- FCGR2A/105592899 [FCGR1A]/105589237 [FCGR3] -> MAPK11 group (MAPK11, MAPK12, MAPK13, MAPK14); PTGS2 (indirect effect)
- MAPK11 group => NOS2; IL12A/IL12B
- EEF1A1/EEF1A2 -> PTPN6
- PTPN6 -| MAPK1/MAPK3; JAK1/JAK2 (dephosphorylation)
- MAPK1/MAPK3 -> ELK1; JUN (phosphorylation)
- ELK1 => FOS
- JAK1/JAK2 -> STAT1 (phosphorylation)
- STAT1 => NOS2; IL12A/IL12B; 105574087 [MHC2] group (105574087 [MHC2], 105574103 [MHC2], 105575000 [MHC2], 105575001 [MHC2], 105575002 [MHC2], 105575005 [MHC2], 105575006 [MHC2], 105575013 [MHC2], 105575014 [MHC2], 105575015 [MHC2], 105575603 [MHC2], 105575604 [MHC2], 105575605 [MHC2], 105575607 [MHC2], 105576724 [MHC2], 105576725 [MHC2], 105576726 [MHC2], 105583891 [MHC2], 105585184 [MHC2], 105589122 [MHC2], 105590469 [MHC2], 105593589 [MHC2], 105600305 [MHC2], 105600307 [MHC2])
- N-Acylsphingosine -| PRKCB
- N-Acylsphingosine -| MAPK1/MAPK3 (indirect effect)
- PRKCB -> the complex of NCF2 + NCF4 + NCF1
- PRKCB -> MAPK1/MAPK3 (phosphorylation)
- the complex of NCF2 + NCF4 + NCF1 -+- the complex of CYBB + 105589952 [CYBA]
- IFNG --- the complex of IFNGR1 + IFNGR2
- the complex of IFNGR1 + IFNGR2 --- JAK1/JAK2
- the complex of IFNGR1 + IFNGR2 => MARCKSL1 (indirect effect)

Genes
- NFKB1 (105571369): nuclear factor NF-kappa-B p105 subunit isoform X1 [K02580]
- NFKBIB (105594400): NF-kappa-B inhibitor beta isoform X1 [K02581]
- TNF (105573465): tumor necrosis factor [K03156]
- TRAF6 (105586809): TNF receptor-associated factor 6 [K03175; EC 2.3.2.27]
- EEF1A1 (105589208): elongation factor 1-alpha [K03231]
- EEF1A2 (105592320): elongation factor 1-alpha [K03231]
- C3 (105591872): complement C3 [K03990]
- CR1 (105577086): complement component (3b/4b) receptor 1 [K04011]
- CR1L (105577089): complement component (3b/4b) receptor 1 [K04011]
- MAPK1 (105598233): mitogen-activated protein kinase 1 [K04371; EC 2.7.11.24]
- MAPK3 (105598850): mitogen-activated protein kinase 3 [K04371; EC 2.7.11.24]
- ELK1 (105590499): ETS domain-containing protein Elk-1 [K04375]
- FOS (105590868): proto-oncogene c-Fos [K04379]
- IL1A (105591122): interleukin-1 alpha isoform X1 [K04383]
- TAB1 (105572923): TGF-beta-activated kinase 1 and MAP3K7-binding protein 1 isoform X1 [K04403]
- TAB2 (105588814): TGF-beta-activated kinase 1 and MAP3K7-binding protein 2 isoform X1 [K04404]
- MAP3K7 (105589048): mitogen-activated protein kinase kinase kinase 7 [K04427; EC 2.7.11.25]
- MAPK11 (105586882): mitogen-activated protein kinase 11 [K04441; EC 2.7.11.24]
- MAPK12 (105586884): mitogen-activated protein kinase 12 isoform X1 [K04441; EC 2.7.11.24]
- MAPK13 (105592690): mitogen-activated protein kinase 13 isoform X1 [K04441; EC 2.7.11.24]
- MAPK14 (105592727): mitogen-activated protein kinase 14 isoform X1 [K04441; EC 2.7.11.24]
- JAK2 (105584100): tyrosine-protein kinase JAK2 isoform X1 [K04447; EC 2.7.10.2]
- JUN (105595973): transcription factor AP-1 [K04448]
- IL1B (105591123): interleukin-1 beta [K04519]
- IFNG (105600509): interferon gamma [K04687]
- MYD88 (105573904): myeloid differentiation primary response protein MyD88 isoform X1 [K04729]
- IRAK1 (105598716): interleukin-1 receptor-associated kinase 1 isoform X1 [K04730; EC 2.7.11.1]
- IRAK4 (105574390): interleukin-1 receptor-associated kinase 4 isoform X1 [K04733; EC 2.7.11.1]
- NFKBIA (105589068): NF-kappa-B inhibitor alpha [K04734]
- RELA (105577432): transcription factor p65 isoform X1 [K04735]
- IFNGR1 (105600393): interferon gamma receptor 1 isoform X1 [K05132]
- IFNGR2 (105575379): interferon gamma receptor 2 [K05133]
- IL12A (105598171): interleukin-12 subunit alpha [K05406]
- IL12B (105581574): interleukin-12 subunit beta [K05425]
- IL4 (105599747): interleukin-4 [K05430]
- IL10 (105576723): interleukin-10 [K05443]
- PTPN6 (105583047): tyrosine-protein phosphatase non-receptor type 6 isoform X1 [K05697; EC 3.1.3.48]
- ITGB1 (105597013): integrin beta-1 isoform X1 [K05719]
- ITGAM (105599606): integrin alpha-M isoform X1 [K06461]
- 105589237: low affinity immunoglobulin gamma Fc receptor III [K06463]
- ITGB2 (105575545): integrin beta-2 isoform X1 [K06464]
- FCGR2A (105589239): low affinity immunoglobulin gamma Fc region receptor II-a isoform X1 [K06472]
- ITGA4 (105579895): integrin alpha-4 isoform X1 [K06483]
- 105592899: high affinity immunoglobulin gamma Fc receptor I [K06498]
- 105574087: MHC class II antigen [K06752]
- 105574103: MHC class II antigen [K06752]
- 105575000: MHC class II antigen [K06752]
- 105575001: MHC class II antigen [K06752]
- 105575002: MHC class II antigen [K06752]
- 105575005: MHC class II antigen [K06752]
- 105575006: MHC class II antigen [K06752]
- 105575013: MHC class II antigen [K06752]
- 105575014: MHC class II antigen [K06752]
- 105575015: MHC class II antigen [K06752]
- 105575603: MHC class II antigen [K06752]
- 105575604: MHC class II antigen [K06752]
- 105575605: MHC class II antigen [K06752]
- 105575607: MHC class II antigen [K06752]
- 105576724: MHC class II antigen [K06752]
- 105576725: MHC class II antigen [K06752]
- 105576726: MHC class II antigen [K06752]
- 105583891: MHC class II antigen [K06752]
- 105585184: MHC class II antigen [K06752]
- 105589122: MHC class II antigen [K06752]
- 105590469: MHC class II antigen [K06752]
- 105593589: MHC class II antigen [K06752]
- 105600305: MHC class II antigen [K06752]
- 105600307: MHC class II antigen [K06752]
- 105574042: immunoglobulin heavy chain [K06856]
- 105574050: immunoglobulin heavy chain [K06856]
- 105574052: immunoglobulin heavy chain [K06856]
- 105574060: immunoglobulin heavy chain [K06856]
- 105574071: immunoglobulin heavy chain [K06856]
- 105574077: immunoglobulin heavy chain [K06856]
- 105574081: immunoglobulin heavy chain [K06856]
- 105574082: immunoglobulin heavy chain [K06856]
- 105574084: immunoglobulin heavy chain [K06856]
- 105575920: immunoglobulin heavy chain [K06856]
- 105575923: immunoglobulin heavy chain [K06856]
- 105575925: immunoglobulin heavy chain [K06856]
- 105576625: immunoglobulin heavy chain [K06856]
- 105576626: immunoglobulin heavy chain [K06856]
- 105577130: immunoglobulin heavy chain [K06856]
- 105577139: immunoglobulin heavy chain [K06856]
- 105577141: immunoglobulin heavy chain [K06856]
- 105577142: immunoglobulin heavy chain [K06856]
- 105577143: immunoglobulin heavy chain [K06856]
- 105577144: immunoglobulin heavy chain [K06856]
- 105577151: immunoglobulin heavy chain [K06856]
- 105594283: immunoglobulin heavy chain [K06856]
- 105589952: cytochrome b-245, alpha polypeptide [K08009]
- NCF2 (105580233): neutrophil cytosol factor 2 isoform X1 [K08010]
- NCF1 (105593339): neutrophil cytosol factor 1 isoform X1 [K08011]
- NCF4 (105575807): neutrophil cytosol factor 4 isoform X1 [K08012]
- TLR2 (105580685): toll-like receptor 2 [K10159]
- TLR4 (105600415): toll-like receptor 4 isoform X1 [K10160]
- JAK1 (105595926): tyrosine-protein kinase JAK1 [K11217; EC 2.7.10.2]
- STAT1 (105579958): signal transducer and activator of transcription 1-alpha/beta [K11220]
- PTGS2 (105579902): prostaglandin G/H synthase 2 [K11987; EC 1.14.99.1]
- NOS2 (105591502): nitric oxide synthase, inducible isoform X1 [K13241; EC 1.14.13.39]
- TGFB1 (105598017): transforming growth factor beta-1 isoform X1 [K13375]
- TGFB2 (105577004): transforming growth factor beta-2 isoform X1 [K13376]
- TGFB3 (105590879): transforming growth factor beta-3 [K13377]
- MARCKSL1 (105594823): MARCKS-related protein [K13536]
- PRKCB (105586076): protein kinase C beta type isoform X1 [K19662; EC 2.7.11.13]
- CYBB (105581150): cytochrome b-245 heavy chain [K21421; EC 1.-.-.-]
